adenosine ribonucleotides de novo biosynthesis

Organism: Zea mays B73
Source: MaizeGDB_E2P2_B73 E2P2 pathway table (computationally predicted pathway/genome database)

Reaction steps:
1. L-aspartate + IMP + GTP => adenylosuccinate + phosphate + GDP + 2 H+ (EC 6.3.4.4; ADENYLOSUCCINATE-SYNTHASE-RXN)
   enzyme: adenylosuccinate synthase, encoded by Zm00001eb005660, Zm00001eb054000
2. adenylosuccinate => AMP + fumarate (EC 4.3.2.2; AMPSYN-RXN)
   enzyme: adenylosuccinate lyase, encoded by Zm00001eb015040, Zm00001eb113520, Zm00001eb297360, Zm00001eb319880, Zm00001eb395810
3. ATP + AMP <=> 2 ADP (EC 2.7.4.3; ADENYL-KIN-RXN)
   enzyme: adenylate kinase, encoded by Zm00001eb002420, Zm00001eb066700, Zm00001eb066720, Zm00001eb066740, Zm00001eb066750, Zm00001eb066760, Zm00001eb109850, Zm00001eb133450, Zm00001eb138610, Zm00001eb158850, Zm00001eb177670, Zm00001eb239710, Zm00001eb260410, Zm00001eb261190, Zm00001eb305840, Zm00001eb370400, Zm00001eb377150, Zm00001eb411760, Zm00001eb433400

Genes (26): Zm00001eb005660, Zm00001eb054000, Zm00001eb015040, Zm00001eb113520, Zm00001eb297360, Zm00001eb319880, Zm00001eb395810, Zm00001eb002420, Zm00001eb066700, Zm00001eb066720, Zm00001eb066740, Zm00001eb066750, Zm00001eb066760, Zm00001eb109850, Zm00001eb133450, Zm00001eb138610, Zm00001eb158850, Zm00001eb177670, Zm00001eb239710, Zm00001eb260410, Zm00001eb261190, Zm00001eb305840, Zm00001eb370400, Zm00001eb377150, Zm00001eb411760, Zm00001eb433400

Identifier: PWY-7219
Pathway class: Purine Riboucleotide De Novo Biosynthesis
Linked pathways: IMP -> Inosine-5'-phosphate Biosynthesis; L-aspartate -> L-aspartate biosynthesis; ADP -> ATP biosynthesis -> adenosine deoxyribonucleotides de novo biosynthesis
Evidence in the reference record: experimental

Summary (from the reference record of this pathway):
The first purine nucleotide that is synthesized de novo is IMP (IMP). IMP is converted to adenylo-succinate by the enzyme adenylosuccinate synthetase, and the later is converted to the first adenosine nucleotide, AMP (AMP), by the action of adenylosuccinate lyase. AMP is phosphorylated to ADP and subsequently to ATP. The first reaction is catalyzed by adenylate kinase. Reactions that convert ADP to ATP are numerous and found in multiple pathways, including fueling pathways such as anaerobic respiration, TCA-cycle based aerobic respiration, fermentation, and glycolysis. However, a major source for this conversion is the ATP synthase complex, which is membrane bound and utilizes the proton gradient across membranes to phosphorylate ADP. This is the reaction depicted in this pathway. ADP can also be converted to the deoxy form. In bacterial systems genetic studies indicate that the majority of de novo purine biosynthetic genes are unlinked but may act as a single unit of regulation controlled by the `purR' repressor protein [PMID 2404765].
